Path2Models BMID000000140817: beta-Alanine metabolism
Organism: Pseudomonas brassicacearum (strain NFM421)
10 reactions and 19 genes.
The model assigns no subsystems; reactions are grouped by the KEGG pathway of their KEGG reaction, so a group may be only a fragment of its pathway. Arrows are two-way because the pipeline did not curate directions.

- H2O + 5,6-dihydrouracil <=> H(+) + N-carbamoyl-beta-alaninate in the intracellular. 5,6-Dihydrouracil amidohydrolase (EC 3.5.2.2), encoded by PSEBR_a3367.
- H2O + 4-ammoniobutanal + NAD(+) <=> 2 H(+) + NADH(2-) + 4-aminobutanoate in the intracellular. 4-aminobutanal:NAD+ 1-oxidoreductase (EC 1.2.1.-, 1.2.1.19, 1.2.1.3), encoded by PSEBR_a5516 or PSEBR_a1008 or PSEBR_a1013 or PSEBR_a3647 or PSEBR_a568 or PSEBR_a818.
- CoA + 3-oxopropanoate + NAD(+) <=> NADH(2-) + CO(2) + acetyl-CoA(4-) in the intracellular. 3-Oxopropanoate:NAD+ oxidoreductase (decarboxylating, CoA-acetylating) (EC 1.2.1.-, 1.2.1.18, 1.2.1.27), encoded by PSEBR_a3353 or PSEBR_a681 or PSEBR_a689.
- CO(2) + acetyl-CoA(4-) + NADPH <=> CoA + 3-oxopropanoate + NADP(+) in the intracellular. 3-Oxopropanoate:NADP+ oxidoreductase (decarboxylating, CoA-acetylating) (EC 1.2.1.-, 1.2.1.18), encoded by PSEBR_a3353 or PSEBR_a681 or PSEBR_a689.
- 3-oxopropanoate + L-alanine zwitterion <=> beta-alanine zwitterion + pyruvate in the intracellular. L-Alanine:3-oxopropanoate aminotransferase (EC 2.6.1.18), encoded by PSEBR_a680 or PSEBR_a3056.
- 3-oxopropanoate + L-glutamate <=> beta-alanine zwitterion + 2-oxoglutarate in the intracellular. beta-alanine:2-oxoglutarate aminotransferase (EC 2.6.1.19, 2.6.1.55), encoded by PSEBR_a3056 or PSEBR_a680.
- H(+) + diphosphate(3-) + AMP + (R)-pantothenate <=> beta-alanine zwitterion + ATP + (R)-pantoate in the intracellular. (R)-Pantoate:beta-alanine ligase (AMP-forming) (EC 6.3.2.1), encoded by PSEBR_a4817.
- H(+) + L-aspartate(1-) <=> CO(2) + beta-alanine zwitterion in the intracellular. L-aspartate 1-carboxy-lyase (beta-alanine-forming) (EC 4.1.1.11, 4.1.1.15), encoded by PSEBR_a4818.
- H2O + 3-ammoniopropanal + NAD(+) <=> 2 H(+) + NADH(2-) + beta-alanine zwitterion in the intracellular. 3-aminopropanal:NAD+ oxidoreductase (EC 1.2.1.-, 1.2.1.19, 1.2.1.3, 1.2.1.5, 1.2.1.8), encoded by PSEBR_a3647 or PSEBR_a568 or PSEBR_a818.
- H2O + acryloyl-CoA(4-) <=> 3-hydroxypropanoyl-CoA(4-) in the intracellular. 3-Hydroxypropionyl-CoA hydro-lyase (EC 4.2.1.116, 4.2.1.17), encoded by PSEBR_a1747 or PSEBR_a2804 or PSEBR_a2935 or PSEBR_a4001 or PSEBR_a4005.